IMP biosynthesis via salvage pathway in Ureibacillus massiliensis 4400831 = CIP 108448 = CCUG 49529

Class: Purine metabolism. Proteins placed by automatic annotation (unreviewed entries).

Sub-pathway: IMP from hypoxanthine
Step 1 of 1: hypoxanthine phosphoribosyltransferase (EC 2.4.2.8). Genes: CD30_17445 (A0A0A3J236)
  IMP + diphosphate = hypoxanthine + 5-phospho-alpha-D-ribose 1-diphosphate [RHEA:17973]
  GMP + diphosphate = guanine + 5-phospho-alpha-D-ribose 1-diphosphate [RHEA:25424]
